phaeogem Fistulifera solaris: adenosine nucleotides degradation II
Organism: Fistulifera solaris
5 reactions and 35 genes.

reaction | equation | compartment | EC | gene rule | PMID
AMP-DEPHOSPHORYLATION-RXN: 5'-nucleotidase | AMP + H2O -> adenosine + phosphate | cytosol | - | (FisN_3Hh369 and FisN_3Lh369) or (FisN_32Lh050 and FisN_32Hh050) or (FisN_3Hh063 and FisN_3Lh063) or (FisN_5Hh125 and FisN_5Lh125) or (FisN_26Hh177 and FisN_26Lh177) or (FisN_1Hh378 and FisN_1Lh378) or (FisN_1Hh646 and FisN_1Lh646) | -
ADENODEAMIN-RXN: adenosine deaminase | adenosine + H2O + H+ -> inosine + ammonium | cytosol | - | (FisN_18Hh096 and FisN_18Lh096) or (FisN_23Hu161 and FisN_8Lu387) or (FisN_4Hu313) or (FisN_25Lh028 and FisN_25Hh028) or (FisN_13Hh274 and FisN_13Lh274) or (FisN_39Hh008 and FisN_39Lh008) or (FisN_11Lh176 and FisN_11Hh176) or (FisN_37Hh032 and FisN_37Lh032) or (FisN_4Hh303) or (FisN_4Lh303) | -
INOPHOSPHOR-RXN: purine-nucleoside phosphorylase | inosine + phosphate <-> hypoxanthine + α-D-ribose-1-phosphate | cytosol | - | FisN_20Lh119 and FisN_20Hh119 | -
RXN-7682: xanthine dehydrogenase/oxidase | hypoxanthine + NAD+ + H2O -> xanthine + NADH + H+ | cytosol | - | FisN_16Hh007 and FisN_16Lh007 | -
RXN0-901: xanthine dehydrogenase/oxidase | xanthine + NAD+ + H2O <-> urate + NADH + H+ | cytosol | - | FisN_16Hh007 and FisN_16Lh007 | -

Genes: FisN_18Hh096, FisN_18Lh096, FisN_23Hu161, FisN_8Lu387, FisN_4Hu313, FisN_25Lh028, FisN_25Hh028, FisN_13Hh274, FisN_13Lh274, FisN_39Hh008, FisN_39Lh008, FisN_11Lh176, FisN_11Hh176, FisN_37Hh032, FisN_37Lh032, FisN_4Hh303, FisN_4Lh303, FisN_3Hh369, FisN_3Lh369, FisN_32Lh050, FisN_32Hh050, FisN_3Hh063, FisN_3Lh063, FisN_5Hh125, FisN_5Lh125, FisN_26Hh177, FisN_26Lh177, FisN_1Hh378, FisN_1Lh378, FisN_1Hh646, FisN_1Lh646, FisN_20Lh119, FisN_20Hh119, FisN_16Hh007, FisN_16Lh007